Hydrogen sulfide biosynthesis in Tsukamurella pulmonis

Class: Sulfur metabolism. Proteins placed by automatic annotation (unreviewed entries).

Sub-pathway: sulfite from sulfate
Step 1 of 3: sulfate adenylyltransferase (EC 2.7.7.4); adenylyl-sulfate kinase (EC 2.7.1.25). Genes: cysC (SAMN04489765_1011, A0A1H1C4L1)
  sulfate + ATP + H(+) = adenosine 5'-phosphosulfate + diphosphate [RHEA:18133]
  adenosine 5'-phosphosulfate + ATP = 3'-phosphoadenylyl sulfate + ADP + H(+) [RHEA:24152]
